Pathogenic Escherichia coli infection - Galeopterus variegatus (Sunda flying lemur)
KEGG pathway gvr05130
Organism: Galeopterus variegatus (Sunda flying lemur) (Eukaryotes > Animals > Mammals > Dermoptera)
Genes are placed on KEGG's reference pathway by orthology. The organism may not use every step.
Class: Human Diseases > Infectious disease: bacterial

Enteropathogenic E. coli (EPEC) and enterohemorrhagic E. coli (EHEC) are closely related pathogenic strains of Escherichia coli. The hallmark of EPEC/EHEC infections is induction of attaching and effacing (A/E) lesions that damage intestinal epithelial cells. The capacity to form A/E lesions is encoded mainly by the locus of enterocyte effacement (LEE) pathogenicity island. Tir, Map, EspF, EspG are known LEE-encoded effector proteins secreted via the type III secretion system, which is also LEE-encoded, into the host cell. EPEC and EHEC Tir's link the extracellular bacterium to the cell cytoskeleton. Map and EspF are involved in mitochondrion membrane permeabilization. EspG interacts with tubulins and stimulates microtubule destabilization. LEE-encoded adhesin or intimin (Eae) is exported via the general secretory pathway to the periplasm, where it is inserted into the outer membrane. In addition to Tir, two potential host cell-carried intimin receptors, beta1 integrin (ITGB1) and nucleolin (NCL), have so far been identified. The distinguishing feature of EHEC is the elaboration of Shiga-like toxin (Stx). Stx cleaves ribosomal RNA, thereby disrupting protein synthesis and killing the intoxicated epithelial or endothelial cells.

## Interactions and regulation (reference wiring, genes placed by orthology)
103583500 [IGH] group (103583500 [IGH], 103606671 [IGH], 103607357 [IGH], 103609769 [IGH]) activates FCGR2A.
FCGR2A indirectly activates RAC1.
RAC1 activates the complex of WASF1/WASF2/WASF3 + ABI1 + NCKAP1/NCKAP1L + CYFIP2/CYFIP1 + BRK1.
SRC activates FCGR2A by phosphorylation.
CYTH2 group (CYTH2, CYTH4, CYTH1, 103594084 [CYTH], 103594085 [CYTH]) activates ARF6.
ARF6 activates ARF1.
ARF1 activates the complex of WASF1/WASF2/WASF3 + ABI1 + NCKAP1/NCKAP1L + CYFIP2/CYFIP1 + BRK1.
ARHGEF1 activates RHOA and 103598977 [CDC42].
103598977 [CDC42] indirectly activates ACTG1/103593038 [ACTB_G1].
RHOA indirectly activates ACTG1/103593038 [ACTB_G1].
WASF1/WASF2/WASF3 activates ACTR2 group (ACTR2, ACTR3, ARPC5, ARPC5L, ARPC4, ARPC3, ARPC1A, ARPC1B, ARPC2, 103594572 [ACTR3], 103583591 [ARPC5]).
ACTR2 group activates ACTG1/103593038 [ACTB_G1].
MYO1D group (MYO1D, MYO1G, MYO1A, MYO1H, MYO1F, MYO1B, MYO1C, MYO5A, MYO5C, MYO10, MYH14, MYH9, MYH11, 103602026 [MYO1], 103595560 [MYO6], 103606789 [MYH9s]) binds ACTG1/103593038 [ACTB_G1].
RAC1 activates WASF2.
WASF2 activates ACTR2 group.
F2 activates LPAR1 group (LPAR1, LPAR2, LPAR4, F2R, 103610123 [F2R]).
LPAR1 group activates GNA12/GNA13.
GNA12/GNA13 activates ARHGEF1/ARHGEF11/ARHGEF12.
ARHGEF1/ARHGEF11/ARHGEF12 activates RHOA.
RHOA activates ROCK1/ROCK2.
1-Acyl-sn-glycerol 3-phosphate activates LPAR1 group.
NHERF1 activates EZR.
EZR indirectly activates RHOA.
TUBA3E group (TUBA3E, TUBA8, TUBAL3, 103581279 [TUBA], 103588844 [TUBA], 103598672 [TUBA], 103602998 [TUBA], 103603000 [TUBA]) inhibits ARHGEF2.
ARHGEF2 activates RHOA.
103598977 [CDC42] activates WASL.
WASL activates ACTR2 group.
TUBB group (TUBB, TUBB4A, TUBB6, TUBB1, 103581838 [TUBB], 103593487 [TUBB], 103604454 [TUBB]) inhibits ARHGEF2.
IL1B activates IL1R1.
IL1R1 activates the complex of MYD88 + TIRAP.
PTPN6/PTPN11/103588094 [PTPN11] inhibits TRAF6.
TRAF6 activates the complex of TAB1/TAB2/TAB3 + MAP3K7.
The complex of TAB1/TAB2/TAB3 + MAP3K7 activates the complex of IKBKB + CHUK + IKBKG by phosphorylation.
The complex of TAB1/TAB2/TAB3 + MAP3K7 indirectly activates MAPK1/MAPK3, MAPK8 group (MAPK8, MAPK9, 103582610 [JNK], 103603521 [JNK]) and MAPK12 group (MAPK12, MAPK11, MAPK13, MAPK14).
The complex of IKBKB + CHUK + IKBKG phosphorylates NFKBIA/NFKBIB.
NFKBIA/NFKBIB dissociates from the complex of RELA + NFKB1.
The complex of RELA + NFKB1 induces expression of TNF, IL1B, IL6 and CXCL8.
MAPK8 group activates FOS/JUN by phosphorylation.
FOS/JUN induces expression of TNF, IL1B, IL6 and CXCL8.
MAPK1/MAPK3 activates FOS/JUN by phosphorylation.
MAPK12 group activates FOS/JUN by phosphorylation.
NCK1/NCK2 activates WIPF1/103598104 [WIPF].
WIPF1/103598104 [WIPF] activates WASL.
Lipopolysaccharide activates TLR4.
TLR4 activates the complex of MYD88 + TIRAP.
TLR5 activates MYD88.
MYD88 activates IRAK1/IRAK4.
IRAK1/IRAK4 activates TRAF6.
RPS3 activates RELA.
TNF activates TNFRSF1A.
TNFRSF1A activates TRADD and the complex of FADD + TRADD.
TRADD activates TRAF2/103610047 [TRAF2].
TRAF2/103610047 [TRAF2] activates RIPK1.
RIPK1 activates the complex of TAB1/TAB2/TAB3 + MAP3K7.
The complex of FADD + TRADD activates CASP8.
CASP8 activates CASP3 and CASP7.
GAPDH group (GAPDH, 103588845 [GAPDH], 103591023 [GAPDH], 103595668 [GAPDH]) activates TRAF2/103610047 [TRAF2].
TNFSF10 activates TNFRSF10A/103609839 [TNFRSF10A_B].
TNFRSF10A/103609839 [TNFRSF10A_B] activates FADD.
FADD activates CASP8.
FASLG activates FAS.
FAS activates FADD.
TMBIM6 inhibits BAK1 and BAX.
BAX indirectly activates 103590229 [CYC]/103610678 [CYC].
103590229 [CYC]/103610678 [CYC] activates CASP9.
CASP9 activates CASP3 and CASP7.
BAK1 indirectly activates 103590229 [CYC]/103610678 [CYC].
ABCF2/103610629 [ABCF2] indirectly inhibits CASP9.
NLRP3 activates the complex of PYCARD + CASP1.
Lipopolysaccharide activates 103595948 [CASP4].
103595948 [CASP4] activates CASP1.
CASP1 activates IL18 and IL1B.

## Genes
103588845: glyceraldehyde-3-phosphate dehydrogenase-like [K00134; EC 1.2.1.12]
103591023: glyceraldehyde-3-phosphate dehydrogenase-like [K00134; EC 1.2.1.12]
103595668: glyceraldehyde-3-phosphate dehydrogenase [K00134; EC 1.2.1.12]
GAPDH (103600555): LOW QUALITY PROTEIN: glyceraldehyde-3-phosphate dehydrogenase [K00134; EC 1.2.1.12]
F2 (103603381): prothrombin [K01313; EC 3.4.21.5]
CASP1 (103595946): caspase-1 [K01370; EC 3.4.22.36]
BAX (103587762): apoptosis regulator BAX isoform X1 [K02159]
CASP3 (103589530): caspase-3 [K02187; EC 3.4.22.56]
FADD (103605154): FAS-associated death domain protein [K02373]
NFKB1 (103597025): nuclear factor NF-kappa-B p105 subunit [K02580]
NFKBIB (103591464): NF-kappa-B inhibitor beta [K02581]
RIPK1 (103604452): receptor-interacting serine/threonine-protein kinase 1 isoform X1 [K02861; EC 2.7.11.1]
RPS3 (103598408): 40S ribosomal protein S3 [K02985]
TNF (103592383): tumor necrosis factor [K03156]
TNFRSF1A (103605365): tumor necrosis factor receptor superfamily member 1A [K03158]
TRADD (103602860): tumor necrosis factor receptor type 1-associated DEATH domain protein isoform X1 [K03171]
103610047: TNF receptor-associated factor 2 [K03173; EC 2.3.2.27]
TRAF2 (103610988): TNF receptor-associated factor 2 [K03173; EC 2.3.2.27]
TRAF6 (103601167): TNF receptor-associated factor 6 [K03175; EC 2.3.2.27]
F2R (103604130): LOW QUALITY PROTEIN: proteinase-activated receptor 1 [K03914]
103610123: LOW QUALITY PROTEIN: proteinase-activated receptor 1-like [K03914]
LPAR4 (103594330): lysophosphatidic acid receptor 4 [K04275]
LPAR1 (103595136): lysophosphatidic acid receptor 1 [K04289]
LPAR2 (103588129): lysophosphatidic acid receptor 2 [K04291]
GNA12 (103585712): guanine nucleotide-binding protein subunit alpha-12 [K04346]
MAPK1 (103592192): mitogen-activated protein kinase 1 [K04371; EC 2.7.11.24]
MAPK3 (103600324): mitogen-activated protein kinase 3 [K04371; EC 2.7.11.24]
FOS (103605891): proto-oncogene c-Fos [K04379]
IL1R1 (103610948): interleukin-1 receptor type 1 [K04386]
FASLG (103605950): tumor necrosis factor ligand superfamily member 6 [K04389]
FAS (103607184): tumor necrosis factor receptor superfamily member 6 [K04390]
RAC1 (103594082): ras-related C3 botulinum toxin substrate 1 [K04392]
103598977: cell division control protein 42 homolog isoform X1 [K04393]
103595948: caspase-4-like [K04394; EC 3.4.22.57, 3.4.22.64]
CASP7 (103589128): caspase-7 isoform X1 [K04397; EC 3.4.22.60]
CASP8 (103597790): caspase-8 [K04398; EC 3.4.22.61]
CASP9 (103590595): caspase-9 [K04399; EC 3.4.22.62]
TAB1 (103599298): TGF-beta-activated kinase 1 and MAP3K7-binding protein 1 [K04403]
TAB2 (103593058): TGF-beta-activated kinase 1 and MAP3K7-binding protein 2 [K04404]
103600263: serine/threonine-protein kinase PAK 1 [K04409; EC 2.7.11.1]
PAK2 (103586253): serine/threonine-protein kinase PAK 2 [K04410; EC 2.7.11.1]
MAP3K7 (103599396): mitogen-activated protein kinase kinase kinase 7 isoform X1 [K04427; EC 2.7.11.25]
103582610: mitogen-activated protein kinase 9-like isoform X1 [K04440; EC 2.7.11.24]
MAPK8 (103585627): mitogen-activated protein kinase 8 [K04440; EC 2.7.11.24]
103603521: mitogen-activated protein kinase 10 [K04440; EC 2.7.11.24]
MAPK9 (103606635): mitogen-activated protein kinase 9 isoform X1 [K04440; EC 2.7.11.24]
MAPK12 (103587477): mitogen-activated protein kinase 12 isoform X1 [K04441; EC 2.7.11.24]
MAPK11 (103587478): mitogen-activated protein kinase 11 isoform X1 [K04441; EC 2.7.11.24]
MAPK13 (103607428): mitogen-activated protein kinase 13 isoform X1 [K04441; EC 2.7.11.24]
MAPK14 (103607442): mitogen-activated protein kinase 14 isoform X1 [K04441; EC 2.7.11.24]
JUN (103592390): transcription factor AP-1 [K04448]
CHUK (103588798): inhibitor of nuclear factor kappa-B kinase subunit alpha [K04467; EC 2.7.11.10]
RHOA (103584948): transforming protein RhoA [K04513]
ROCK1 (103592848): rho-associated protein kinase 1 [K04514; EC 2.7.11.39]
IL1B (103595825): interleukin-1 beta [K04519]
GNA13 (103587812): guanine nucleotide-binding protein subunit alpha-13 [K04639]
TNFSF10 (103585789): tumor necrosis factor ligand superfamily member 10 [K04721]
TNFRSF10A (103592524): tumor necrosis factor receptor superfamily member 10A [K04722]
103609839: tumor necrosis factor receptor superfamily member 10A/B [K04722]
MYD88 (103602129): myeloid differentiation primary response protein MyD88 [K04729]
IRAK1 (103595100): interleukin-1 receptor-associated kinase 1 [K04730; EC 2.7.11.1]
IRAK4 (103595699): interleukin-1 receptor-associated kinase 4 [K04733; EC 2.7.11.1]
NFKBIA (103591436): LOW QUALITY PROTEIN: NF-kappa-B inhibitor alpha [K04734]
RELA (103595334): transcription factor p65 [K04735]
TIRAP (103606494): toll-interleukin 1 receptor (TIR) domain-containing adaptor protein [K05403]
IL6 (103585928): interleukin-6 [K05405]
IL18 (103596331): interleukin-18 isoform X1 [K05482]
BAIAP2 (103587391): brain-specific angiogenesis inhibitor 1-associated protein 2 isoform X1 [K05627]
ACTG1 (103587384): actin, cytoplasmic 2 [K05692]
103593038: actin, cytoplasmic 1 [K05692]
PTPN6 (103586398): tyrosine-protein phosphatase non-receptor type 6 [K05697; EC 3.1.3.48]
TJP1 (103589205): tight junction protein ZO-1 isoform X1 [K05701]
FYN (103596898): tyrosine-protein kinase Fyn isoform X1 [K05703; EC 2.7.10.2]
SRC (103592660): proto-oncogene tyrosine-protein kinase Src isoform X1 [K05704; EC 2.7.10.2]
ITGB1 (103601646): integrin beta-1 [K05719]
PAK3 (103594793): serine/threonine-protein kinase PAK 3 isoform X1 [K05733; EC 2.7.11.1]
WASF2 (103601959): wiskott-Aldrich syndrome protein family member 2 [K05748]
CYFIP2 (103591888): cytoplasmic FMR1-interacting protein 2 [K05749]
CYFIP1 (103599473): cytoplasmic FMR1-interacting protein 1 isoform X1 [K05749]
NCKAP1 (103584912): nck-associated protein 1 [K05750]
NCKAP1L (103603580): nck-associated protein 1-like [K05750]
BRK1 (103607321): protein BRICK1 [K05752]
WASF1 (103589521): wiskott-Aldrich syndrome protein family member 1 [K05753]
103583591: actin related protein 2/3 complex, subunit 5 [K05754]
ARPC5 (103586641): actin-related protein 2/3 complex subunit 5 [K05754]
ARPC5L (103595276): actin-related protein 2/3 complex subunit 5-like protein [K05754]
ARPC4 (103594278): actin-related protein 2/3 complex subunit 4 [K05755]
ARPC3 (103588681): actin-related protein 2/3 complex subunit 3 [K05756]
ARPC1A (103602067): actin-related protein 2/3 complex subunit 1A [K05757]
ARPC1B (103602068): actin-related protein 2/3 complex subunit 1B isoform X1 [K05757]
ARPC2 (103588903): actin-related protein 2/3 complex subunit 2 [K05758]
WASF3 (103597099): wiskott-Aldrich syndrome protein family member 3 [K06083]
103582724: claudin-14 [K06087]
103584239: claudin-4 [K06087]
CLDN5 (103584788): claudin-5 [K06087]
CLDN9 (103585357): claudin-9 [K06087]
CLDN6 (103585358): claudin-6 [K06087]
CLDN24 (103588025): putative claudin-24 [K06087]
CLDN22 (103588031): claudin-22 [K06087]
CLDN19 (103590828): claudin-19 isoform X1 [K06087]
CLDN7 (103591432): claudin-7 [K06087]
CLDN10 (103592009): claudin-10 isoform X1 [K06087]
CLDN17 (103592451): claudin-17 [K06087]
CLDN8 (103592452): claudin-8 [K06087]
CLDN20 (103592482): claudin-20 [K06087]
CLDN14 (103592858): claudin-14 [K06087]
CLDN11 (103593203): claudin-11 [K06087]
CLDN2 (103594612): claudin-2 [K06087]
CLDN3 (103596642): claudin-3 [K06087]
CLDN1 (103600963): claudin-1 [K06087]
CLDN16 (103600964): claudin-16 [K06087]
CLDN12 (103600967): claudin-12 [K06087]
CLDN25 (103605001): putative claudin-25 [K06087]
CLDN4 (103605635): claudin-4 [K06087]
CLDN18 (103606146): claudin-18 [K06087]
CLDN15 (103608318): claudin-15 [K06087]
CLDN34 (103609564): claudin-18 [K06087]
OCLN (103592794): occludin [K06088]
HCLS1 (103583642): cortactin [K06106]
CTTN (103596984): cortactin [K06106]
ABCF2 (103585095): ATP-binding cassette, subfamily F, member 2 [K06185]
103610629: ATP-binding cassette, subfamily F, member 2 [K06185]
FCGR2A (103582477): low affinity immunoglobulin gamma Fc region receptor II-a [K06472]
ABL1 (103605912): tyrosine-protein kinase ABL1 [K06619; EC 2.7.10.2]
103583500: immunoglobulin heavy chain [K06856]
103606671: immunoglobulin heavy chain [K06856]
103607357: immunoglobulin heavy chain [K06856]
103609769: immunoglobulin heavy chain [K06856]
IKBKB (103589266): inhibitor of nuclear factor kappa-B kinase subunit beta [K07209; EC 2.7.11.10]
IKBKG (103604367): NF-kappa-B essential modulator [K07210]
103588094: tyrosine-protein phosphatase non-receptor type 11-like [K07293; EC 3.1.3.48]
PTPN11 (103593281): tyrosine-protein phosphatase non-receptor type 11 [K07293; EC 3.1.3.48]
NCK1 (103604418): cytoplasmic protein NCK1 isoform X1 [K07365]
103581279: tubulin alpha-3 chain [K07374]
103588844: tubulin alpha-1B chain [K07374]
TUBA3E (103594311): LOW QUALITY PROTEIN: tubulin alpha-3E chain [K07374]
TUBA8 (103594858): tubulin alpha-8 chain [K07374]
103598672: tubulin alpha-1C chain [K07374]
TUBAL3 (103602901): tubulin alpha chain-like 3 [K07374]
103602998: tubulin alpha-4A chain [K07374]
103603000: tubulin alpha-1D chain-like [K07374]
103581838: tubulin beta-3 chain [K07375]
TUBB (103592552): tubulin beta chain [K07375]
TUBB4A (103592926): tubulin beta-4A chain [K07375]
103593487: tubulin beta chain [K07375]
TUBB6 (103598173): tubulin beta-6 chain [K07375]
103604454: tubulin beta-1 chain-like [K07375]
TUBB1 (103608962): tubulin beta-1 chain [K07375]
ARHGEF12 (103588513): rho guanine nucleotide exchange factor 12 isoform X1 [K07532]
RAB1A (103608983): ras-related protein Rab-1A [K07874]
ARF1 (103605768): ADP-ribosylation factor 1 [K07937]
ARF6 (103608661): ADP-ribosylation factor 6 [K07941]
EZR (103585772): ezrin [K08007]
103590229: cytochrome c [K08738]
103610678: cytochrome c [K08738]
CXCL8 (103591379): interleukin-8 [K10030]
TLR4 (103602848): toll-like receptor 4 isoform X1 [K10160]
TLR5 (103597202): toll-like receptor 5 [K10168]
MYH14 (103593096): myosin-14 [K10352]
MYH9 (103602912): myosin-9 [K10352]
MYH11 (103603280): myosin-11 isoform X1 [K10352]
103606789: myosin-10 [K10352]
MYO1D (103589193): unconventional myosin-Id isoform X1 [K10356]
MYO1G (103589739): unconventional myosin-Ig [K10356]
MYO1A (103596106): unconventional myosin-Ia isoform X1 [K10356]
MYO1H (103599376): unconventional myosin-Ih [K10356]
MYO1F (103599773): unconventional myosin-If [K10356]
103602026: LOW QUALITY PROTEIN: unconventional myosin-If-like [K10356]
MYO1B (103603078): unconventional myosin-Ib [K10356]
MYO1C (103608440): unconventional myosin-Ic [K10356]
MYO5A (103594125): myosin V [K10357]
MYO5C (103594127): myosin V [K10357]
103595560: unconventional myosin-VI [K10358]
NUCLEOLIN (103601204): nucleolin [K11294]
ARHGEF1 (103586090): rho guanine nucleotide exchange factor 1 [K12330]
ARHGEF11 (103588508): rho guanine nucleotide exchange factor 11 isoform X1 [K12331]
MYO10 (103596089): unconventional myosin-X [K12559]
ARHGEF2 (103588924): Rho guanine nucleotide exchange factor 2 [K12791]
TAB3 (103605820): TAK1-binding protein 3 [K12793]
PYCARD (103610092): apoptosis-associated speck-like protein containing a CARD [K12799]
NLRP3 (103596353): NACHT, LRR and PYD domains-containing protein 3 isoform X1 [K12800]
NAIP (103592789): baculoviral IAP repeat-containing protein 1 [K12807]
NHERF1 (103603693): sodium/hydrogen exchange regulatory cofactor NHE-RF1 [K13365]
SEC24B (103589906): protein transport protein SEC24 [K14007]
SEC24A (103591162): protein transport protein SEC24 [K14007]
SEC24C (103595132): protein transport protein SEC24 [K14007]
SEC24D (103607639): protein transport protein SEC24 [K14007]
BAK1 (103599851): bcl-2 homologous antagonist/killer [K14021]
ACTR2 (103601754): actin-related protein 2 isoform X1 [K17260]
ROCK2 (103590666): rho-associated protein kinase 2 [K17388; EC 2.7.11.39]
CYTH2 (103587736): cytohesin-2 isoform X1 [K18441]
CYTH4 (103588153): cytohesin-4 [K18441]
103594084: cytohesin [K18441]
103594085: cytohesin [K18441]
CYTH1 (103603110): cytohesin-1 isoform X1 [K18441]
103594572: actin-related protein 3B isoform X1 [K18584]
ACTR3 (103597840): actin-related protein 3 [K18584]
WIPF1 (103587001): WAS/WASL-interacting protein family member 1 [K19475]
103598104: WAS/WASL-interacting protein [K19475]
NCK2 (103594178): cytoplasmic protein NCK2 isoform X1 [K19862]
BAIAP2L1 (103588391): BAI1-associated protein 2-like protein 1 [K20127]
TMED10 (103606536): p24 family protein delta-1 [K20352]
TMBIM6 (103598809): Bax inhibitor 1 [K21889]
WASL (103588944): neural Wiskott-Aldrich syndrome protein [K23612]
ABI1 (103600689): abl interactor 1 [K23649]
